Organism: Elaeis guineensis
Source: MapMan bin assignment (PLAZA 5.0)

Genes assigned to this bin (1):
- p5.00_sc00104_p0050

MapMan bin: Carbohydrate metabolism > starch metabolism > granule initiation > initiation factor (MFP1)
Identifier: 3.2.1.4
Parent bin: Carbohydrate metabolism > starch metabolism > granule initiation
